Organism: Aegilops tauschii

Inferred computationally, by protein orthology, from the curated rice pathway; names of forms and residue numbers follow that pathway's proteins.

Steps (the source gives no order):

(1) 4,8,13-trimethylhexadeca-heptaenedial biosynthesis from lycopene
Reaction: trans-lycopene + O2 -> pseudoionone + 4,8,13-trimethylhexadeca-heptaenedial
Location: plastid stroma
Where:
  trans-lycopene = lycopene

(2) 4,9,13-trimethyltetradeca-2,4,6,8,10,12-hexaene-1,14-dial biosynthesis from lycopene
Reaction: trans-lycopene + O2 -> pseudoionone + 4,9,13-trimethyltetradeca-2,4,6,8,10,12-hexaene-1,14-dial
Location: plastid stroma

(3) 4,9-dimethyldodeca-2,4,6,8,10-pentaene-1,12-dial biosynthesis from lycopene
Reaction: trans-lycopene + O2 -> pseudoionone + 4,9-dimethyldodeca-2,4,6,8,10-pentaene-1,12-dial
Location: plastid stroma
Catalysed by: Homologues of CCD1 [cytosol], carotenoid dioxygenase activity
Where:
  4,9-dimethyldodeca-2,4,6,8,10-pentaene-1,12-dial = 4,9-dimethyldodeca-2,4,6,8,10-pentaenedial
  Homologues of CCD1 = any of LOC109757508, AET5Gv20006400

Genes (2): AET5Gv20006400, LOC109757508

Pathway: Lycopene catabolism
Plant Reactome R-ATA-9609352; GO: lycopene catabolic process (GO:1901176)

Part of: Secondary metabolism